RNA biosynthesis > transcriptional regulation > transcription factor (SBP)
Triticum dicoccoides, MapMan bin assignment (PLAZA 5.0)

Identifier: 15.5.18
Parent bin: RNA biosynthesis > transcriptional regulation

Genes assigned to this bin (32):
LOC119302201, LOC119363536, TRIDC7AG032020, LOC119340188, TRIDC2AG070620, TRIDC3AG061260, TRIDC7BG022390, LOC119329752, TRIDC6AG021720, TRIDC5BG043980, TRIDC7AG069100, TRIDC3BG068940, TRIDC1AG038160, TRIDC6BG027420, LOC119320748, LOC119341985, LOC119338356, TRIDC7AG069150, LOC119315162, LOC119311008, TRIDC7BG063530, TRIDC1BG043410, TRIDC7BG063560, TRIDC7AG069170, LOC119312668,
LOC119354821, LOC119287570, LOC119356144, LOC119365296, LOC119365992, LOC119330348, TRIDC5AG019810
